A KEGG organism pathway
Organism: Pseudomonas mediterranea (Prokaryotes > Bacteria > other Gammaproteobacteria > Pseudomonas)
The steps and any description are KEGG's general ones. This genome's genes are matched to them by orthology.

Reaction sequence 1
1) D-Erythrose 4-phosphate <=> 4-Phospho-D-erythronate. D-Erythrose 4-phosphate + NAD+ + H2O <=> 4-Phospho-D-erythronate + NADH + H+ (R01825, EC 1.2.1.72). Catalysed by D-erythrose 4-phosphate dehydrogenase: epd (E3Z27_26330).
2) 4-Phospho-D-erythronate <=> 2-Oxo-3-hydroxy-4-phosphobutanoate. 4-Phospho-D-erythronate + NAD+ <=> 2-Oxo-3-hydroxy-4-phosphobutanoate + NADH + H+ (R04210, EC 1.1.1.290). Catalysed by erythronate-4-phosphate dehydrogenase: pdxB (E3Z27_09255).
3) 2-Oxo-3-hydroxy-4-phosphobutanoate <=> O-Phospho-4-hydroxy-L-threonine. O-Phospho-4-hydroxy-L-threonine + 2-Oxoglutarate <=> 2-Oxo-3-hydroxy-4-phosphobutanoate + L-Glutamate (R05085, EC 2.6.1.52). Catalysed by phosphoserine aminotransferase: serC (E3Z27_08250).
4) O-Phospho-4-hydroxy-L-threonine => 2-Amino-3-oxo-4-phosphonooxybutyrate. O-Phospho-4-hydroxy-L-threonine + NAD+ <=> 2-Amino-3-oxo-4-phosphonooxybutyrate + NADH + H+ (R05681, EC 1.1.1.262). Catalysed by 4-hydroxythreonine-4-phosphate dehydrogenase: pdxA (E3Z27_25700).
5) 2-Amino-3-oxo-4-phosphonooxybutyrate => 3-Amino-2-oxopropyl phosphate. 2-Amino-3-oxo-4-phosphonooxybutyrate <=> 3-Amino-2-oxopropyl phosphate + CO2 (R07406, EC 1.1.1.262). Catalysed by 4-hydroxythreonine-4-phosphate dehydrogenase: pdxA.
6) 3-Amino-2-oxopropyl phosphate => Pyridoxine phosphate. 3-Amino-2-oxopropyl phosphate + 1-Deoxy-D-xylulose 5-phosphate <=> Pyridoxine phosphate + Orthophosphate + 2 H2O (R05838, EC 2.6.99.2). Catalysed by pyridoxine 5-phosphate synthase: pdxJ (E3Z27_22915).
7) Pyridoxine phosphate => Pyridoxal phosphate. Pyridoxine phosphate + Oxygen <=> Hydrogen peroxide + Pyridoxal phosphate (R00278, EC 1.4.3.5). Catalysed by pyridoxamine 5'-phosphate oxidase: pdxH (E3Z27_06210), pdxH (E3Z27_15805).

Further reactions
  O-Phospho-4-hydroxy-L-threonine => 4-Hydroxy-L-threonine. O-Phospho-4-hydroxy-L-threonine + H2O <=> 4-Hydroxy-L-threonine + Orthophosphate (R05086, EC 4.2.3.1). Catalysed by threonine synthase: E3Z27_05230.
  Pyridoxine <=> Pyridoxal. Pyridoxine + NADP+ <=> Pyridoxal + NADPH + H+ (R01708, EC 1.1.1.65). Catalysed by pyridoxine 4-dehydrogenase: E3Z27_17475.
  Pyridoxal => Pyridoxal phosphate. ATP + Pyridoxal <=> ADP + Pyridoxal phosphate (R00174, EC 2.7.1.35). Catalysed by pyridoxine kinase: pdxY (E3Z27_28145).
  Pyridoxine <=> Pyridoxal. Pyridoxine + Oxygen <=> Pyridoxal + Hydrogen peroxide (R01711, EC 1.4.3.5). Catalysed by pyridoxamine 5'-phosphate oxidase: pdxH.
  Pyridoxine => Pyridoxine phosphate. ATP + Pyridoxine <=> ADP + Pyridoxine phosphate (R01909, EC 2.7.1.35). Catalysed by pyridoxine kinase: pdxY.
  Pyridoxamine phosphate => Pyridoxal phosphate. Pyridoxamine phosphate + H2O + Oxygen <=> Pyridoxal phosphate + Ammonia + Hydrogen peroxide (R00277, EC 1.4.3.5). Catalysed by pyridoxamine 5'-phosphate oxidase: pdxH.
  Pyridoxamine <=> Pyridoxal. Pyridoxamine + H2O + Oxygen <=> Pyridoxal + Ammonia + Hydrogen peroxide (R01710, EC 1.4.3.5). Catalysed by pyridoxamine 5'-phosphate oxidase: pdxH.
  Pyridoxamine => Pyridoxamine phosphate. ATP + Pyridoxamine <=> ADP + Pyridoxamine phosphate (R02493, EC 2.7.1.35). Catalysed by pyridoxine kinase: pdxY.

This pathway is Vitamin B6 metabolism - Pseudomonas mediterranea.
KEGG pathway pmed00750
Class: Metabolism > Metabolism of cofactors and vitamins

Modules complete in this genome
  Pyridoxal phosphate biosynthesis, erythrose-4P => pyridoxal-P (M00124)
